Clusters of the STRING functional association network
Organism: Trifolium pratense

Mixed, incl. Borealin, C-terminal, and VASCULAR-RELATED UNKNOWN PROTEIN: L195_g032586, L195_g024409, L195_g029119, L195_g030979, L195_g037640, L195_g036940, L195_g040915, L195_g043523, L195_g014943, L195_g025658, L195_g013351
Mixed, incl. Cell division cycle-associated protein 8 , and VASCULAR-RELATED UNKNOWN PROTEIN: L195_g032586, L195_g036940, L195_g040915, L195_g014943, L195_g013351
Mixed, incl. Borealin, C-terminal, and Domain of unknown function DUF4408: L195_g024409, L195_g029119, L195_g030979, L195_g043523, L195_g025658
Mixed, incl. Cell division cycle-associated protein 8 , and Glutamate receptor activity: L195_g048384, L195_g028579, L195_g014988, L195_g023316, L195_g013034
Mixed, incl. Soybean trypsin inhibitor (Kunitz) family of protease inhibitors, and Bet v I/Major latex protein: L195_g032811, L195_g040134, L195_g042766, L195_g008711, L195_g013432
Mostly uncharacterized, incl. Thioredoxin-like fold domain-containing protein MRL7/MRL7L, and ATPase, AFG1-like: L195_g048293, L195_g058713, L195_g052632, L195_g053346, L195_g053590, L195_g054887, L195_g056824, L195_g032805, L195_g033926, L195_g034947, L195_g039324, L195_g039406, L195_g041622, L195_g042451, L195_g043130, L195_g044298, L195_g046195, L195_g047099, L195_g047067, L195_g047291, L195_g047468, L195_g014960, L195_g001035, L195_g019597, L195_g019992, L195_g021969, L195_g024655, L195_g000259, L195_g002328, L195_g002806, L195_g004043, L195_g004549, L195_g006216, L195_g007327, L195_g007518, L195_g012382
Mostly uncharacterized, incl. Thioredoxin-like fold domain-containing protein MRL7/MRL7L, and ATPase, AFG1-like: L195_g058713, L195_g052632, L195_g053590, L195_g054887, L195_g056824, L195_g032805, L195_g033926, L195_g034947, L195_g039324, L195_g041622, L195_g042451, L195_g044298, L195_g046195, L195_g047099, L195_g047067, L195_g014960, L195_g001035, L195_g019597, L195_g019992, L195_g024655, L195_g000259, L195_g002806, L195_g004043, L195_g004549, L195_g006216, L195_g007327, L195_g007518, L195_g012382
Mostly uncharacterized, incl. Thioredoxin-like fold domain-containing protein MRL7/MRL7L, and ATPase, AFG1-like: L195_g052632, L195_g053590, L195_g054887, L195_g056824, L195_g032805, L195_g034947, L195_g039324, L195_g041622, L195_g042451, L195_g044298, L195_g046195, L195_g047099, L195_g047067, L195_g001035, L195_g019597, L195_g019992, L195_g024655, L195_g002806, L195_g004549, L195_g006216, L195_g007327, L195_g012382
Mixed, incl. Heme catabolic process, and Clathrin coat of trans-Golgi network vesicle: L195_g052632, L195_g053590, L195_g054887, L195_g056824, L195_g039324, L195_g041622, L195_g047099, L195_g019992, L195_g002806, L195_g012382
Mixed, incl. Chaperone J-domain superfamily: L195_g054887, L195_g041622, L195_g047099, L195_g019992, L195_g002806
Mixed, incl. Animal organ morphogenesis, and Inflammasomes: L195_g032805, L195_g034947, L195_g042451, L195_g044298, L195_g007327
Mixed, incl. Gibberellin regulated protein, and Thylakoid membrane protein Ssl2009-like: L195_g058713, L195_g033926, L195_g014960, L195_g000259, L195_g004043, L195_g007518
Mixed, incl. Regulation of heme biosynthetic process, and Sodium ion import across plasma membrane: L195_g048293, L195_g053346, L195_g039406, L195_g043130, L195_g047291, L195_g047468, L195_g021969, L195_g002328
Mixed, incl. Polyketide cyclase/dehydrase-like ORF3, and Long-chain-alcohol oxidase activity: L195_g048718, L195_g050334, L195_g056630, L195_g030378, L195_g031586, L195_g034955, L195_g040093, L195_g041238, L195_g043401, L195_g045625
Mixed, incl. Polyketide cyclase/dehydrase-like ORF3, and F-box domain: L195_g056630, L195_g030378, L195_g034955, L195_g040093, L195_g041238
Mixed, incl. Soybean trypsin inhibitor (Kunitz) family of protease inhibitors, and G-box binding protein MFMR: L195_g049916, L195_g052585, L195_g053656, L195_g057756, L195_g028011, L195_g031308, L195_g039174, L195_g039728, miraculin-2, L195_g046827, L195_g019773, L195_g001642, L195_g002477, L195_g009527, L195_g009900, L195_g009986
Mixed, incl. Soybean trypsin inhibitor (Kunitz) family of protease inhibitors, and Transcription factor TFIIIC complex: L195_g049916, L195_g053656, L195_g057756, L195_g031308, L195_g039174, L195_g039728, miraculin-2, L195_g019773, L195_g009900, L195_g009986
Mixed, incl. Soybean trypsin inhibitor (Kunitz) family of protease inhibitors: L195_g053656, L195_g057756, L195_g031308, L195_g039728, L195_g009900
Mixed, incl. NFD6/NOXY2-like, and Ferric reductase NAD binding domain: L195_g058582, L195_g061095, L195_g054007, L195_g030437, L195_g034439, L195_g035484, L195_g037301, L195_g038449, L195_g040053, L195_g042067, L195_g044792, L195_g045453, L195_g014931, L195_g016246, L195_g017915, L195_g003195, L195_g010122, L195_g012219, L195_g014161
Mixed, incl. NFD6/NOXY2-like, and Ferric-chelate reductase (NADH) activity: L195_g058582, L195_g061095, L195_g054007, L195_g037301, L195_g040053, L195_g042067, L195_g044792, L195_g045453, L195_g014931, L195_g016246, L195_g017915, L195_g012219, L195_g014161
Mixed, incl. Tic22-like family, and Uncharacterized protein At3g17950-like: L195_g058582, L195_g061095, L195_g054007, L195_g044792, L195_g045453, L195_g012219, L195_g014161
Mixed, incl. PADRE domain, and Protein of unknown function DUF761, plant: L195_g030437, L195_g034439, L195_g035484, L195_g038449, L195_g003195
Mostly uncharacterized, incl. CTAG/Pcc1 family: L195_g061076, L195_g055731, L195_g043809, L195_g004306, L195_g011591, L195_g014497
Mixed, incl. Mitochondrial fission ELM1, and Protein IN CHLOROPLAST ATPASE BIOGENESIS: L195_g053634, L195_g055026, L195_g032537, L195_g041173, L195_g044221, L195_g014923, L195_g018946, L195_g025242, L195_g000085, L195_g004979, L195_g008396
Mitochondrial fission ELM1, and Protein IN CHLOROPLAST ATPASE BIOGENESIS: L195_g053634, L195_g041173, L195_g018946, L195_g025242, L195_g000085
Mixed, incl. Protein-arginine omega-N symmetric methyltransferase activity, and NuA4 histone acetyltransferase complex: L195_g055026, L195_g032537, L195_g044221, L195_g004979, L195_g008396
Mostly uncharacterized, incl. Determination of bilateral symmetry, and Prolamin-like: L195_g051072, L195_g054967, L195_g056070, L195_g055935, L195_g027360, L195_g028771, L195_g028852, L195_g029526, L195_g031023, L195_g033440, L195_g033560, L195_g034973, L195_g035275, L195_g035688, L195_g038191, L195_g039535, L195_g040542, L195_g041246, L195_g041523, L195_g041569, L195_g042597, L195_g042984, L195_g043363, L195_g045265, L195_g047491, L195_g015461, L195_g017554, L195_g018426, L195_g019034, L195_g021862, L195_g024330, L195_g025870, L195_g001372, L195_g001766, L195_g001764, L195_g002717, L195_g002918, L195_g003707, L195_g004280, L195_g004763, L195_g004920, L195_g007323, L195_g008648, L195_g009207, L195_g009409, L195_g009496, L195_g011092, L195_g011349, L195_g012225, L195_g012288, L195_g013030, L195_g013372, L195_g013720, L195_g013753, L195_g013892
Mostly uncharacterized, incl. Determination of bilateral symmetry, and Prolamin-like: L195_g051072, L195_g054967, L195_g056070, L195_g055935, L195_g027360, L195_g028771, L195_g028852, L195_g029526, L195_g031023, L195_g033440, L195_g033560, L195_g034973, L195_g035275, L195_g035688, L195_g038191, L195_g039535, L195_g040542, L195_g041523, L195_g041569, L195_g042597, L195_g042984, L195_g043363, L195_g045265, L195_g047491, L195_g015461, L195_g017554, L195_g019034, L195_g021862, L195_g024330, L195_g025870, L195_g001372, L195_g001764, L195_g002717, L195_g002918, L195_g003707, L195_g004280, L195_g004763, L195_g004920, L195_g007323, L195_g008648, L195_g009207, L195_g009496, L195_g011092, L195_g011349, L195_g012225, L195_g012288, L195_g013372, L195_g013720, L195_g013753, L195_g013892
Mostly uncharacterized, incl. Determination of bilateral symmetry, and Prolamin-like: L195_g054967, L195_g056070, L195_g055935, L195_g027360, L195_g028771, L195_g028852, L195_g029526, L195_g031023, L195_g033560, L195_g034973, L195_g035275, L195_g035688, L195_g038191, L195_g040542, L195_g041523, L195_g041569, L195_g043363, L195_g045265, L195_g047491, L195_g015461, L195_g017554, L195_g019034, L195_g021862, L195_g024330, L195_g025870, L195_g001372, L195_g002717, L195_g002918, L195_g004280, L195_g004920, L195_g007323, L195_g008648, L195_g009207, L195_g011092, L195_g011349, L195_g012225, L195_g013372, L195_g013720, L195_g013892
Mostly uncharacterized, incl. Prolamin-like, and Determination of bilateral symmetry: L195_g054967, L195_g056070, L195_g055935, L195_g027360, L195_g028771, L195_g028852, L195_g029526, L195_g031023, L195_g033560, L195_g035275, L195_g038191, L195_g040542, L195_g041523, L195_g041569, L195_g043363, L195_g045265, L195_g047491, L195_g017554, L195_g019034, L195_g021862, L195_g025870, L195_g001372, L195_g002717, L195_g002918, L195_g004280, L195_g007323, L195_g008648, L195_g009207, L195_g011092, L195_g011349, L195_g013372, L195_g013720, L195_g013892
Mostly uncharacterized, incl. Prolamin-like, and Determination of bilateral symmetry: L195_g054967, L195_g056070, L195_g055935, L195_g027360, L195_g028771, L195_g029526, L195_g031023, L195_g033560, L195_g035275, L195_g038191, L195_g040542, L195_g041523, L195_g041569, L195_g043363, L195_g045265, L195_g017554, L195_g019034, L195_g025870, L195_g001372, L195_g002717, L195_g002918, L195_g004280, L195_g008648, L195_g009207, L195_g011092, L195_g011349, L195_g013372, L195_g013720
Mostly uncharacterized, incl. Prolamin-like, and Tab2-like: L195_g054967, L195_g056070, L195_g055935, L195_g027360, L195_g028771, L195_g031023, L195_g033560, L195_g035275, L195_g038191, L195_g040542, L195_g041523, L195_g041569, L195_g043363, L195_g017554, L195_g019034, L195_g025870, L195_g002717, L195_g002918, L195_g004280, L195_g008648, L195_g011092, L195_g011349, L195_g013720
Mostly uncharacterized, incl. Prolamin-like, and Tab2-like: L195_g054967, L195_g055935, L195_g027360, L195_g031023, L195_g033560, L195_g038191, L195_g040542, L195_g041523, L195_g043363, L195_g017554, L195_g019034, L195_g025870, L195_g002918, L195_g004280, L195_g008648, L195_g011092, L195_g011349, L195_g013720
Mostly uncharacterized, incl. Prolamin-like, and Tab2-like: L195_g054967, L195_g055935, L195_g027360, L195_g033560, L195_g038191, L195_g041523, L195_g043363, L195_g017554, L195_g025870, L195_g002918, L195_g004280, L195_g008648, L195_g011349
Mixed, incl. Negative regulation of meiotic nuclear division, and Granum assembly: L195_g054967, L195_g041523, L195_g043363, L195_g002918, L195_g004280
Mixed, incl. Prolamin-like, and Tab2-like: L195_g055935, L195_g033560, L195_g038191, L195_g017554, L195_g008648
Mixed, incl. Prp19 complex, and pre-mRNA binding: L195_g048398, L195_g058017, L195_g058605, L195_g016414, L195_g058920, L195_g052126, L195_g052216, L195_g027186, L195_g027794, L195_g028236, L195_g029556, L195_g031279, L195_g031311, L195_g031307, L195_g035206, L195_g035566, L195_g036095, L195_g037085, L195_g040081, L195_g040317, L195_g040986, L195_g041960, L195_g045974, L195_g046041, L195_g046458, L195_g017916, L195_g018369, L195_g018945, L195_g019250, L195_g019878, L195_g020268, L195_g022325, L195_g025772, L195_g026502, L195_g000044, L195_g001149, L195_g002433, CYCLOPS-2, L195_g003015, L195_g003240, L195_g003972, L195_g004614, L195_g004912, L195_g009033, L195_g009559, L195_g009896, L195_g011431, L195_g012057, L195_g012370, L195_g014098, L195_g014511
Protein SAWADEE HOMEODOMAIN HOMOLOG 1/2, and Domain in FBox and BRCT domain containing plant proteins: L195_g028852, L195_g047491, L195_g021862, L195_g007323, L195_g013892
Mixed, incl. Prp19 complex, and Saf4/Yju2 protein: L195_g058017, L195_g016414, L195_g058920, L195_g052126, L195_g052216, L195_g027186, L195_g027794, L195_g028236, L195_g029556, L195_g031279, L195_g031307, L195_g035206, L195_g035566, L195_g036095, L195_g037085, L195_g040081, L195_g040317, L195_g040986, L195_g041960, L195_g045974, L195_g046041, L195_g046458, L195_g017916, L195_g018369, L195_g018945, L195_g019250, L195_g019878, L195_g020268, L195_g026502, L195_g000044, L195_g001149, L195_g002433, CYCLOPS-2, L195_g003015, L195_g003240, L195_g003972, L195_g004614, L195_g004912, L195_g009033, L195_g009559, L195_g009896, L195_g011431, L195_g012057, L195_g012370, L195_g014511
Mixed, incl. Prp19 complex, and Saf4/Yju2 protein: L195_g058017, L195_g016414, L195_g058920, L195_g052126, L195_g052216, L195_g027186, L195_g027794, L195_g028236, L195_g029556, L195_g031279, L195_g035206, L195_g035566, L195_g036095, L195_g040081, L195_g040317, L195_g040986, L195_g041960, L195_g045974, L195_g046041, L195_g046458, L195_g017916, L195_g018369, L195_g018945, L195_g019250, L195_g019878, L195_g020268, L195_g026502, L195_g002433, L195_g003015, L195_g003240, L195_g003972, L195_g004614, L195_g004912, L195_g009033, L195_g009559, L195_g009896, L195_g011431, L195_g012057, L195_g012370, L195_g014511
